Hydrolases: acting on ether bonds (EC 3.3) in the metabolic network seed_Seed224308_1 of Bacillus subtilis (strain 168)

- Isochorismate pyruvate-hydrolase (rxn02177): isochorismate + H2O => (2S,3S)-2,3-dihydroxy-2,3-dihydrobenzoate + pyruvate [cytoplasm]. Genes: peg.3203 or peg.507. EC 3.3.2.1
